Tetrahydrobiopterin biosynthesis in Elaeophora elaphi

Class: Cofactor biosynthesis. Proteins placed by automatic annotation (unreviewed entries).

Other members. Genes: A0A0R3RS29
